A KEGG organism pathway
Organism: Lactobacillus acetotolerans (Prokaryotes > Bacteria > Bacilli > Lactobacillus)
Projected from a reference pathway through KEGG orthologs, so not all of it need apply to this organism.

[Reactions]
  Cob(II)yrinate a,c diamide => Adenosyl cobyrinate a,c diamide. 2 ATP + 2 Cob(II)yrinate a,c diamide + [Reduced NADPH---hemoprotein reductase] <=> 2 Triphosphate + 2 Adenosyl cobyrinate a,c diamide + [Oxidized NADPH---hemoprotein reductase] (R12184, EC 2.5.1.17). Catalysed by cob(I)alamin adenosyltransferase: LBAT_0053.
  Cob(I)yrinate a,c diamide => Adenosyl cobyrinate a,c diamide. Cob(I)yrinate a,c diamide + ATP <=> Adenosyl cobyrinate a,c diamide + Triphosphate (R05220, EC 2.5.1.17). Catalysed by cob(I)alamin adenosyltransferase: LBAT_0053.
  Cob(I)alamin => Cobamide coenzyme. ATP + Cob(I)alamin <=> Triphosphate + Cobamide coenzyme (R01492, EC 2.5.1.17). Catalysed by cob(I)alamin adenosyltransferase: LBAT_0053.
  Cobinamide => Adenosyl cobinamide. ATP + Cobinamide <=> Triphosphate + Adenosyl cobinamide (R07268, EC 2.5.1.17). Catalysed by cob(I)alamin adenosyltransferase: LBAT_0053.

Name of this pathway: Porphyrin metabolism - Lactobacillus acetotolerans
KEGG pathway lae00860
Class: Metabolism > Metabolism of cofactors and vitamins
